Selenocompound metabolism in Anopheles gambiae str. PEST
Subsystem of Path2Models BMID000000141627, a genome-scale metabolic model of Anopheles gambiae str. PEST. It holds 8 reactions and 13 genes.
The model assigns no subsystems; reactions are grouped by the KEGG pathway of their KEGG reaction, so a group may be only a fragment of its pathway. Arrows are two-way because the pipeline did not curate directions.

1. Hydrogen selenide:NADP+ oxidoreductase, EC 1.8.1.2, 1.8.1.9
   2 H(+) + 3 H2O + 3 NADP(+) + hydrogen selenide <=> 5 H(+) + selenous acid + 3 NADPH  (intracellular)
   Genes: AgaP_AGAP000565

2. ATP:selenide, water phosphotransferase, EC 2.7.9.3
   H2O + ATP + hydrogen selenide <=> H(+) + selenophosphate + AMP + phosphate  (intracellular)
   Genes: AgaP_AGAP007967 or MetaCyc_GDCH_24321_MONOMER or MetaCyc_GDCH_20679_MONOMER

3. selenophosphate:O-phospho-L-seryl-tRNA(Sec) selenium transferase, EC 2.9.1.2
   selenophosphate + H2O + O-Phosphoseryl-tRNA(Sec) <=> 2 phosphate + L-selenocysteinyl-tRNA(Sec)  (intracellular)
   Genes: AgaP_AGAP003527

4. L-methionine:methylselenopyruvate aminotransferase, EC 2.6.1.-
   Se-methyl-L-selenocysteine zwitterion + 4-methylthio-2-oxobutanoate <=> Methylselenopyruvate + L-methionine zwitterion  (intracellular)
   Genes: AgaP_AGAP011158

5. Selenomethionine methanethiol-lyase (deaminating), EC 4.4.1.1, 4.4.1.11
   NH4(+) + 2-oxobutanoate + methylselenol <=> L-selenomethionine + H2O  (intracellular)
   Genes: AgaP_AGAP011172

6. Selenomethionine:tRNAMet ligase (AMP-forming), EC 6.1.1.10
   diphosphate(3-) + AMP + Sem-tRNA(Met) <=> L-selenomethionine + ATP + tRNA(Met)  (intracellular)
   Genes: AgaP_AGAP002383 or AgaP_AGAP007891

7. ATP:selenate adenylyltransferase, EC 2.7.7.4
   2 H(+) + selenic acid + ATP <=> 2 H(+) + diphosphate(3-) + adenosine 5'-phosphoselenate  (intracellular)
   Genes: AgaP_AGAP001256 or MetaCyc_GDCH_25591_MONOMER or MetaCyc_GDCH_25589_MONOMER or MetaCyc_GDCH_25590_MONOMER

8. methaneselenol:NADP+ oxidoreductase, EC 1.8.1.9
   2 H2O + 2 NADP(+) + methylselenol <=> 2 H(+) + Methylselenic acid + 2 NADPH  (intracellular)
   Genes: AgaP_AGAP000565